A KEGG organism pathway
Organism: Rothia aeria (Prokaryotes > Bacteria > Actinomycetota > Rothia)
Projected from a reference pathway through KEGG orthologs, so not all of it need apply to this organism.

[Reaction sequence 1]
1) Nitrate => Nitrite. Nitrite + Acceptor + H2O <=> Nitrate + Reduced acceptor (R00798, EC 1.7.99.-). Catalysed by nitrate reductase / nitrite oxidoreductase, alpha subunit: RA11412_2597; nitrate reductase / nitrite oxidoreductase, beta subunit: RA11412_2596; nitrate reductase gamma subunit: RA11412_2594. Alternatively: Nitrate + Hydroquinone <=> Nitrite + Quinone + H2O (R09497, EC 1.7.5.1). Catalysed by nitrate reductase / nitrite oxidoreductase, alpha subunit: RA11412_2597; nitrate reductase / nitrite oxidoreductase, beta subunit: RA11412_2596; nitrate reductase gamma subunit: RA11412_2594.
2) Nitrite => Ammonia. Ammonia + 3 NAD+ + 2 H2O <=> Nitrite + 3 NADH + 3 H+ (R00787, EC 1.7.1.15). Catalysed by nitrite reductase (NADH) large subunit: RA11412_2028; nitrite reductase (NADH) small subunit: RA11412_2026.

[Reaction sequence 2 (genes listed for only part of it)]
1) Nitrate <=> Nitrite. Reaction R00798 (RA11412_2597, RA11412_2596, RA11412_2594), as in step 1 of reaction sequence 1.
2) Nitrite => Nitric oxide. Nitric oxide + H2O + Ferricytochrome c <=> Nitrite + Ferrocytochrome c + H+ (R00783, EC 1.7.2.1). Catalysed by nitrite reductase (NO-forming): RA11412_0304. Alternatively: Nitric oxide + H2O + Oxidized azurin <=> Nitrite + Reduced azurin + H+ (R00785, EC 1.7.2.1). Catalysed by nitrite reductase (NO-forming): RA11412_0304.
3) Nitric oxide => Nitrous oxide. 2 Nitric oxide + 2 Ferrocytochrome c + 2 H+ <=> Nitrous oxide + 2 Ferricytochrome c + H2O (R00294, EC 1.7.2.5). Catalysed by nitric oxide reductase subunit B: RA11412_1697.
4) Nitrous oxide => Nitrogen. Reaction R02804. No gene is listed for this step.

[Further reactions]
  Ammonia => L-Glutamine. ATP + L-Glutamate + Ammonia <=> ADP + Orthophosphate + L-Glutamine (R00253, EC 6.3.1.2). Catalysed by glutamine synthetase: RA11412_1426, RA11412_2245.
  L-Glutamate <=> Ammonia. L-Glutamate + NAD+ + H2O <=> 2-Oxoglutarate + Ammonia + NADH + H+ (R00243, EC 1.4.1.2). Catalysed by glutamate dehydrogenase: RA11412_0592.
  CO2 => HCO3-. HCO3- + H+ <=> CO2 + H2O (R10092, EC 4.2.1.1). Catalysed by carbonic anhydrase: RA11412_0381, RA11412_1064.

[Other genes on the map]
  RA11412_2591: nitrate/nitrite transporter [K02575]
  RA11412_2592: nitrate/nitrite transporter [K02575]

Name of this pathway: Nitrogen metabolism - Rothia aeria
KEGG pathway raj00910
Class: Metabolism > Energy metabolism

[Modules complete in this genome]
  Dissimilatory nitrate reduction, nitrate => ammonia (M00530)
